One subsystem of EMBL GEMs Pseudooceanicola batsensis HTCC2597, a genome-scale metabolic model of Pseudooceanicola batsensis HTCC2597: 99 reactions and 69 genes.
The model file names no subsystems; reactions are grouped by the subsystem or pathway that their identifiers have in BiGG, VMH, KEGG or MetaCyc, so a group may be only a fragment of its pathway.

1. 2-Acyl-sn-glycero-3-phosphoethanolamine (n-C12:0) transporter via facilitated diffusion (periplasm)
   2-Acyl-sn-glycero-3-phosphoethanolamine (n-C12:0) [periplasm] => 2-Acyl-sn-glycero-3-phosphoethanolamine (n-C12:0) [cytosol]

2. 2-Acyl-sn-glycero-3-phosphoethanolamine (n-C14:0) transporter via facilitated diffusion (periplasm)
   2-Acyl-sn-glycero-3-phosphoethanolamine (n-C14:0) [periplasm] => 2-Acyl-sn-glycero-3-phosphoethanolamine (n-C14:0) [cytosol]

3. 2-Acyl-sn-glycero-3-phosphoethanolamine (n-C14:1) transporter via facilitated diffusion (periplasm)
   2-Acyl-sn-glycero-3-phosphoethanolamine (n-C14:1) [periplasm] => 2-Acyl-sn-glycero-3-phosphoethanolamine (n-C14:1) [cytosol]

4. 2-Acyl-sn-glycero-3-phosphoethanolamine (n-C16:0) transporter via facilitated diffusion (periplasm)
   2-Acyl-sn-glycero-3-phosphoethanolamine (n-C16:0) [periplasm] => 2-Acyl-sn-glycero-3-phosphoethanolamine (n-C16:0) [cytosol]

5. 2-Acyl-sn-glycero-3-phosphoethanolamine (n-C16:1) transporter via facilitated diffusion (periplasm)
   2-Acyl-sn-glycero-3-phosphoethanolamine (n-C16:1) [periplasm] => 2-Acyl-sn-glycero-3-phosphoethanolamine (n-C16:1) [cytosol]

6. 2-Acyl-sn-glycero-3-phosphoethanolamine (n-C18:0) transporter via facilitated diffusion (periplasm)
   2-Acyl-sn-glycero-3-phosphoethanolamine (n-C18:0) [periplasm] => 2-Acyl-sn-glycero-3-phosphoethanolamine (n-C18:0) [cytosol]

7. 2-Acyl-sn-glycero-3-phosphoglycerol (n-C14:1) transporter via facilitated diffusion (periplasm)
   2-Acyl-sn-glycero-3-phosphoglycerol (n-C14:1) [periplasm] => 2-Acyl-sn-glycero-3-phosphoglycerol (n-C14:1) [cytosol]

8. 2DHGLCNkt tpp
   H+ [periplasm] + 2-Dehydro-D-gluconate [periplasm] => H+ [cytosol] + 2-Dehydro-D-gluconate [cytosol]

9. 4 hydroxyphenylacetate transport in via proton symport periplasm
   H+ [periplasm] + 4-Hydroxyphenylacetate [periplasm] => H+ [cytosol] + 4-Hydroxyphenylacetate [cytosol]
   Genes: WP_009805345.1

10. Adenosine transport in via proton symport (periplasm)
   Adenosine [periplasm] + H+ [periplasm] <=> Adenosine [cytosol] + H+ [cytosol]

11. D-alanyl-D-alanine (DalaDala) transport via ABC system (periplasm)
   ATP [cytosol] + H2O [cytosol] + D-Alanyl-D-alanine [periplasm] => ADP [cytosol] + D-Alanyl-D-alanine [cytosol] + H+ [cytosol] + Phosphate [cytosol]
   Genes: (WP_009804599.1 and WP_009804602.1 and WP_009806037.1 and WP_009806417.1 and WP_040609664.1) or (WP_009804599.1 and WP_009806037.1 and WP_009806038.1 and WP_040609664.1 and WP_040609826.1) or (WP_009804599.1 and WP_009806037.1 and WP_009806417.1 and WP_040609664.1 and WP_040609826.1)

12. Arsenite transporter via sodium antiport (periplasm)
   Arsenite [cytosol] + Sodium [periplasm] => Sodium [cytosol] + Arsenite [periplasm]
   Genes: WP_040609304.1

13. L-aspartate transport via ABC system (periplasm), EC 3.6.3.21
   ATP [cytosol] + H2O [cytosol] + L-Aspartate [periplasm] => ADP [cytosol] + L-Aspartate [cytosol] + H+ [cytosol] + Phosphate [cytosol]
   Genes: WP_009805777.1 and WP_009805779.1 and WP_040609290.1 and WP_040609725.1

14. Butanol transport via proton symport (periplasm)
   H+ [periplasm] + Butanol [periplasm] <=> H+ [cytosol] + Butanol [cytosol]

15. Benzaldehyde transport in via proton symport (periplasm)
   H+ [periplasm] + Benzaldehyde [periplasm] => H+ [cytosol] + Benzaldehyde [cytosol]

16. L-Cysteinylglycine (Cys-Gly) transport via ABC system (periplasm)
   ATP [cytosol] + H2O [cytosol] + Cys-Gly [periplasm] => ADP [cytosol] + Cys-Gly [cytosol] + H+ [cytosol] + Phosphate [cytosol]
   Genes: (WP_009804599.1 and WP_009804602.1 and WP_009806037.1 and WP_009806417.1 and WP_040609664.1) or (WP_009804599.1 and WP_009806037.1 and WP_009806038.1 and WP_040609664.1 and WP_040609826.1) or (WP_009804599.1 and WP_009806037.1 and WP_009806417.1 and WP_040609664.1 and WP_040609826.1)

17. CO2 transporter via diffusion (periplasm)
   CO2 [periplasm] <=> CO2 [cytosol]
   Genes: none (spontaneous)

18. Cytidine transport in via proton symport (periplasm)
   Cytidine [periplasm] + H+ [periplasm] <=> Cytidine [cytosol] + H+ [cytosol]

19. Ethanol reversible transport via diffusion (periplasm)
   Ethanol [periplasm] <=> Ethanol [cytosol]
   Genes: none (spontaneous)

20. Fatty-acid--CoA ligase (isobutanoate transport via vectoral Co-A coupling)
   ATP [cytosol] + Coenzyme A [cytosol] + H+ [periplasm] + Isobutyrate [periplasm] => AMP [cytosol] + H+ [cytosol] + Diphosphate [cytosol] + Isobutyryl-CoA [cytosol]

21. Enterochelin transport2 via ABC system periplasm
   ATP [cytosol] + Enterochelin [cytosol] + H2O [cytosol] => ADP [cytosol] + H+ [cytosol] + Phosphate [cytosol] + Enterochelin [periplasm]
   Genes: WP_009806363.1

22. Ferulate transport via diffusion   periplasm
   Ferulate [periplasm] <=> Ferulate [cytosol]

23. Sn-glycerol-3-phosphocholine transport via ABC system (periplasm)
   ATP [cytosol] + H2O [cytosol] + Sn-Glycero-3-phosphocholine [periplasm] => ADP [cytosol] + Sn-Glycero-3-phosphocholine [cytosol] + H+ [cytosol] + Phosphate [cytosol]
   Genes: (WP_009806709.1 and WP_009806711.1 and WP_009806712.1 and WP_009806713.1) or (WP_009806711.1 and WP_009806712.1 and WP_009806713.1 and WP_009807258.1)

24. Sn-glycerol-3-phosphoethanolamine transport via ABC system (periplasm)
   ATP [cytosol] + H2O [cytosol] + Sn-Glycero-3-phosphoethanolamine [periplasm] => ADP [cytosol] + Sn-Glycero-3-phosphoethanolamine [cytosol] + H+ [cytosol] + Phosphate [cytosol]
   Genes: (WP_009806709.1 and WP_009806711.1 and WP_009806712.1 and WP_009806713.1) or (WP_009806711.1 and WP_009806712.1 and WP_009806713.1 and WP_009807258.1)

25. Sn-glycerol-3-phosphoglycerol transport via ABC system (periplasm)
   ATP [cytosol] + H2O [cytosol] + Glycerophosphoglycerol [periplasm] => ADP [cytosol] + Glycerophosphoglycerol [cytosol] + H+ [cytosol] + Phosphate [cytosol]
   Genes: (WP_009806709.1 and WP_009806711.1 and WP_009806712.1 and WP_009806713.1) or (WP_009806711.1 and WP_009806712.1 and WP_009806713.1 and WP_009807258.1)

26. D-glucuronate transport via proton symport, reversible (periplasm)
   D-Glucuronate [periplasm] + H+ [periplasm] <=> D-Glucuronate [cytosol] + H+ [cytosol]

27. L-glutamate transport via ABC system (periplasm), EC 3.6.3.21
   ATP [cytosol] + H2O [cytosol] + L-Glutamate [periplasm] => ADP [cytosol] + L-Glutamate [cytosol] + H+ [cytosol] + Phosphate [cytosol]
   Genes: WP_009805777.1 and WP_009805779.1 and WP_040609290.1 and WP_040609725.1

28. Sn-Glycerol 2-phosphate transport via ABC system (periplasm)
   ATP [cytosol] + H2O [cytosol] + Glycerol 2-phosphate [periplasm] => ADP [cytosol] + Glycerol 2-phosphate [cytosol] + H+ [cytosol] + Phosphate [cytosol]
   Genes: (WP_009806709.1 and WP_009806711.1 and WP_009806712.1 and WP_009806713.1) or (WP_009806711.1 and WP_009806712.1 and WP_009806713.1 and WP_009807258.1)

29. Sn-Glycerol 3-phosphate transport via ABC system (periplasm), EC 3.6.3.20
   ATP [cytosol] + H2O [cytosol] + Glycerol 3-phosphate [periplasm] => ADP [cytosol] + Glycerol 3-phosphate [cytosol] + H+ [cytosol] + Phosphate [cytosol]
   Genes: (WP_009806709.1 and WP_009806711.1 and WP_009806712.1 and WP_009806713.1) or (WP_009806711.1 and WP_009806712.1 and WP_009806713.1 and WP_009807258.1)

30. Glycerol transport via channel (periplasm)
   Glycerol [cytosol] <=> Glycerol [periplasm]
   Genes: none (spontaneous)

31. Reduced glutathione via ABC system (periplasm)
   ATP [cytosol] + H2O [cytosol] + Reduced glutathione [periplasm] => ADP [cytosol] + Reduced glutathione [cytosol] + H+ [cytosol] + Phosphate [cytosol]
   Genes: WP_009804082.1 and WP_009804273.1 and WP_009806036.1 and WP_009806417.1

32. H2O transport via diffusion (periplasm)
   H2O [periplasm] <=> H2O [cytosol]
   Genes: none (spontaneous)

33. Hexanoate transport via proton symport, reversible (periplasm)
   H+ [periplasm] + Hexanoate (n-C6:0) [periplasm] <=> H+ [cytosol] + Hexanoate (n-C6:0) [cytosol]

34. L-histidine transport via ABC system (periplasm), EC 3.6.3.21
   ATP [cytosol] + H2O [cytosol] + L-Histidine [periplasm] => ADP [cytosol] + H+ [cytosol] + L-Histidine [cytosol] + Phosphate [cytosol]
   Genes: (WP_009805777.1 and WP_009805779.1 and WP_040609290.1 and WP_040609725.1) or (WP_009804755.1 and WP_009804756.1 and WP_040609176.1 and WP_040609555.1 and WP_040609556.1)

35. L-isoleucine transport via ABC system (periplasm)
   ATP [cytosol] + H2O [cytosol] + L-Isoleucine [periplasm] => ADP [cytosol] + H+ [cytosol] + L-Isoleucine [cytosol] + Phosphate [cytosol]
   Genes: (WP_009805777.1 and WP_009805779.1 and WP_040609290.1 and WP_040609725.1) or (WP_009803605.1 and WP_009803758.1 and WP_009804021.1 and WP_009804024.1 and WP_009807408.1) or (WP_009803759.1 and WP_009804021.1 and WP_009804102.1 and WP_009804106.1 and WP_009806966.1) or (WP_009803759.1 and WP_009804021.1 and WP_009804102.1 and WP_009804106.1 and WP_040608744.1) or (WP_009803759.1 and WP_009804021.1 and WP_009804106.1 and WP_009806441.1 and WP_009806966.1) or (WP_009803759.1 and WP_009804021.1 and WP_009804106.1 and WP_009806441.1 and WP_040608744.1) or (WP_009803762.1 and WP_009804102.1 and WP_009806966.1 and WP_009807408.1 and WP_084658447.1)

36. Isethionate transport via ABC system (periplasm)
   ATP [cytosol] + H2O [cytosol] + Isethionic acid [periplasm] => ADP [cytosol] + H+ [cytosol] + Isethionic acid [cytosol] + Phosphate [cytosol]
   Genes: WP_009803574.1 and WP_009805598.1 and WP_009805760.1

37. KDO(2)-lipid IV A transport via ABC system (periplasm)
   ATP [cytosol] + H2O [cytosol] + KDO(2)-lipid IV(A) [cytosol] => ADP [cytosol] + H+ [cytosol] + Phosphate [cytosol] + KDO(2)-lipid IV(A) [periplasm]
   Genes: WP_009805415.1 or WP_009806098.1

38. L-leucine transport via ABC system (periplasm)
   ATP [cytosol] + H2O [cytosol] + L-Leucine [periplasm] => ADP [cytosol] + H+ [cytosol] + L-Leucine [cytosol] + Phosphate [cytosol]
   Genes: (WP_009803759.1 and WP_009804106.1 and WP_009806966.1 and WP_084658447.1) or (WP_009805777.1 and WP_009805779.1 and WP_040609290.1 and WP_040609725.1) or (WP_009803605.1 and WP_009803758.1 and WP_009804021.1 and WP_009804024.1 and WP_009807408.1) or (WP_009803759.1 and WP_009804021.1 and WP_009804102.1 and WP_009804106.1 and WP_009806966.1) or (WP_009803759.1 and WP_009804021.1 and WP_009804102.1 and WP_009804106.1 and WP_040608744.1) or (WP_009803759.1 and WP_009804021.1 and WP_009804106.1 and WP_009805427.1 and WP_009806966.1) or (WP_009803759.1 and WP_009804021.1 and WP_009804106.1 and WP_009805427.1 and WP_040608744.1) or (WP_009803759.1 and WP_009804021.1 and WP_009804106.1 and WP_009806441.1 and WP_009806966.1) or (WP_009803759.1 and WP_009804021.1 and WP_009804106.1 and WP_009806441.1 and WP_040608744.1) or (WP_009803762.1 and WP_009804102.1 and WP_009806966.1 and WP_009807408.1 and WP_084658447.1) or (WP_009804755.1 and WP_009804756.1 and WP_040609176.1 and WP_040609555.1 and WP_040609556.1)

39. L-lysine transport out via proton antiport (cytoplasm to periplasm)
   L-Lysine [cytosol] + H+ [periplasm] => H+ [cytosol] + L-Lysine [periplasm]
   Genes: WP_009807248.1

40. Methanol reversible transport via diffusion (periplasm)
   Methanol [periplasm] <=> Methanol [cytosol]
   Genes: none (spontaneous)

41. L-methionine transport via ABC system (periplasm)
   ATP [cytosol] + H2O [cytosol] + L-Methionine [periplasm] => ADP [cytosol] + H+ [cytosol] + L-Methionine [cytosol] + Phosphate [cytosol]
   Genes: WP_009805777.1 and WP_009805779.1 and WP_040609290.1 and WP_040609725.1

42. Oxalate:Formate antiporter (periplasm)
   Formate [cytosol] + Oxalate [periplasm] <=> Oxalate [cytosol] + Formate [periplasm]
   Genes: WP_009807016.1

43. Phosphatidate transport via ABC system (n-C12:0, periplasm)
   ATP [cytosol] + H2O [cytosol] + 1,2-didodecanoyl-sn-glycerol 3-phosphate [cytosol] => ADP [cytosol] + H+ [cytosol] + Phosphate [cytosol] + 1,2-didodecanoyl-sn-glycerol 3-phosphate [periplasm]
   Genes: WP_009805415.1 or WP_009806098.1

44. Phosphatidate transport via ABC system (n-C14:0, periplasm)
   ATP [cytosol] + H2O [cytosol] + 1,2-ditetradecanoyl-sn-glycerol 3-phosphate [cytosol] => ADP [cytosol] + H+ [cytosol] + Phosphate [cytosol] + 1,2-ditetradecanoyl-sn-glycerol 3-phosphate [periplasm]
   Genes: WP_009805415.1 or WP_009806098.1

45. Phosphatidate transport via ABC system (n-C14:1, periplasm)
   ATP [cytosol] + H2O [cytosol] + 1,2-ditetradec-7-enoyl-sn-glycerol 3-phosphate [cytosol] => ADP [cytosol] + H+ [cytosol] + Phosphate [cytosol] + 1,2-ditetradec-7-enoyl-sn-glycerol 3-phosphate [periplasm]
   Genes: WP_009805415.1 or WP_009806098.1

46. Phosphatidate transport via ABC system (n-C16:0, periplasm)
   ATP [cytosol] + H2O [cytosol] + 1,2-dihexadecanoyl-sn-glycerol 3-phosphate [cytosol] => ADP [cytosol] + H+ [cytosol] + Phosphate [cytosol] + 1,2-dihexadecanoyl-sn-glycerol 3-phosphate [periplasm]
   Genes: WP_009805415.1 or WP_009806098.1

47. Phosphatidate transport via ABC system (n-C16:1, periplasm)
   ATP [cytosol] + H2O [cytosol] + 1,2-dihexadec-9-enoyl-sn-glycerol 3-phosphate [cytosol] => ADP [cytosol] + H+ [cytosol] + Phosphate [cytosol] + 1,2-dihexadec-9-enoyl-sn-glycerol 3-phosphate [periplasm]
   Genes: WP_009805415.1 or WP_009806098.1

48. Phosphatidate transport via ABC system (n-C18:0, periplasm)
   ATP [cytosol] + H2O [cytosol] + 1,2-dioctadecanoyl-sn-glycerol 3-phosphate [cytosol] => ADP [cytosol] + H+ [cytosol] + Phosphate [cytosol] + 1,2-dioctadecanoyl-sn-glycerol 3-phosphate [periplasm]
   Genes: WP_009805415.1 or WP_009806098.1

49. Phosphatidate transport via ABC system (n-C18:1, periplasm)
   ATP [cytosol] + H2O [cytosol] + 1,2-dioctadec-11-enoyl-sn-glycerol 3-phosphate [cytosol] => ADP [cytosol] + H+ [cytosol] + Phosphate [cytosol] + 1,2-dioctadec-11-enoyl-sn-glycerol 3-phosphate [periplasm]
   Genes: WP_009805415.1 or WP_009806098.1

50. Phenylacetic acid transport via sodium symport MSF
   Sodium [periplasm] + Phenylacetic acid [periplasm] <=> Sodium [cytosol] + Phenylacetic acid [cytosol]

51. Phosphatidylethanolamine transport via ABC system (n-C12:0, periplasm)
   ATP [cytosol] + H2O [cytosol] + Phosphatidylethanolamine (didodecanoyl, n-C12:0) [cytosol] => ADP [cytosol] + H+ [cytosol] + Phosphate [cytosol] + Phosphatidylethanolamine (didodecanoyl, n-C12:0) [periplasm]
   Genes: WP_009805415.1 or WP_009806098.1

52. Phosphatidylethanolamine transport via ABC system (n-C14:0, periplasm)
   ATP [cytosol] + H2O [cytosol] + Phosphatidylethanolamine (ditetradecanoyl, n-C14:0) [cytosol] => ADP [cytosol] + H+ [cytosol] + Phosphate [cytosol] + Phosphatidylethanolamine (ditetradecanoyl, n-C14:0) [periplasm]
   Genes: WP_009805415.1 or WP_009806098.1

53. Phosphatidylethanolamine transport via ABC system (n-C14:1, periplasm)
   ATP [cytosol] + H2O [cytosol] + Phosphatidylethanolamine (ditetradec-7-enoyl, n-C14:1) [cytosol] => ADP [cytosol] + H+ [cytosol] + Phosphate [cytosol] + Phosphatidylethanolamine (ditetradec-7-enoyl, n-C14:1) [periplasm]
   Genes: WP_009805415.1 or WP_009806098.1

54. Phosphatidylethanolamine transport via ABC system (n-C16:0, periplasm)
   ATP [cytosol] + H2O [cytosol] + Phosphatidylethanolamine (dihexadecanoyl, n-C16:0) [cytosol] => ADP [cytosol] + H+ [cytosol] + Phosphate [cytosol] + Phosphatidylethanolamine (dihexadecanoyl, n-C16:0) [periplasm]
   Genes: WP_009805415.1 or WP_009806098.1

55. Phosphatidylethanolamine transport via ABC system (n-C16:1, periplasm)
   ATP [cytosol] + H2O [cytosol] + Phosphatidylethanolamine (dihexadec-9enoyl, n-C16:1) [cytosol] => ADP [cytosol] + H+ [cytosol] + Phosphate [cytosol] + Phosphatidylethanolamine (dihexadec-9enoyl, n-C16:1) [periplasm]
   Genes: WP_009805415.1 or WP_009806098.1

56. Phosphatidylethanolamine transport via ABC system (n-C18:0, periplasm)
   ATP [cytosol] + H2O [cytosol] + Phosphatidylethanolamine (dioctadecanoyl, n-C18:0) [cytosol] => ADP [cytosol] + H+ [cytosol] + Phosphate [cytosol] + Phosphatidylethanolamine (dioctadecanoyl, n-C18:0) [periplasm]
   Genes: WP_009805415.1 or WP_009806098.1

57. Phosphatidylethanolamine transport via ABC system (n-C18:1, periplasm)
   ATP [cytosol] + H2O [cytosol] + Phosphatidylethanolamine (dioctadec-11-enoyl, n-C18:1) [cytosol] => ADP [cytosol] + H+ [cytosol] + Phosphate [cytosol] + Phosphatidylethanolamine (dioctadec-11-enoyl, n-C18:1) [periplasm]
   Genes: WP_009805415.1 or WP_009806098.1

58. Phosphatidylglycerol transport via ABC system (n-C12:0, periplasm)
   ATP [cytosol] + H2O [cytosol] + Phosphatidylglycerol (didodecanoyl, n-C12:0) [cytosol] => ADP [cytosol] + H+ [cytosol] + Phosphate [cytosol] + Phosphatidylglycerol (didodecanoyl, n-C12:0) [periplasm]
   Genes: WP_009805415.1 or WP_009806098.1

59. Phosphatidylglycerol transport via ABC system (n-C14:0, periplasm)
   ATP [cytosol] + H2O [cytosol] + Phosphatidylglycerol (ditetradecanoyl, n-C14:0) [cytosol] => ADP [cytosol] + H+ [cytosol] + Phosphate [cytosol] + Phosphatidylglycerol (ditetradecanoyl, n-C14:0) [periplasm]
   Genes: WP_009805415.1 or WP_009806098.1

60. Phosphatidylglycerol transport via ABC system (n-C14:1, periplasm)
   ATP [cytosol] + H2O [cytosol] + Phosphatidylglycerol (ditetradec-7-enoyl, n-C14:1) [cytosol] => ADP [cytosol] + H+ [cytosol] + Phosphate [cytosol] + Phosphatidylglycerol (ditetradec-7-enoyl, n-C14:1) [periplasm]
   Genes: WP_009805415.1 or WP_009806098.1

61. Phosphatidylglycerol transport via ABC system (n-C16:0, periplasm)
   ATP [cytosol] + H2O [cytosol] + Phosphatidylglycerol (dihexadecanoyl, n-C16:0) [cytosol] => ADP [cytosol] + H+ [cytosol] + Phosphate [cytosol] + Phosphatidylglycerol (dihexadecanoyl, n-C16:0) [periplasm]
   Genes: WP_009805415.1 or WP_009806098.1

62. Phosphatidylglycerol transport via ABC system (n-C16:1, periplasm)
   ATP [cytosol] + H2O [cytosol] + Phosphatidylglycerol (dihexadec-9-enoyl, n-C16:1) [cytosol] => ADP [cytosol] + H+ [cytosol] + Phosphate [cytosol] + Phosphatidylglycerol (dihexadec-9-enoyl, n-C16:1) [periplasm]
   Genes: WP_009805415.1 or WP_009806098.1

63. Phosphatidylglycerol transport via ABC system (n-C18:0, periplasm)
   ATP [cytosol] + H2O [cytosol] + Phosphatidylglycerol (dioctadecanoyl, n-C18:0) [cytosol] => ADP [cytosol] + H+ [cytosol] + Phosphate [cytosol] + Phosphatidylglycerol (dioctadecanoyl, n-C18:0) [periplasm]
   Genes: WP_009805415.1 or WP_009806098.1

64. Phosphatidylglycerol transport via ABC system (n-C18:1, periplasm)
   ATP [cytosol] + H2O [cytosol] + Phosphatidylglycerol (dioctadec-11-enoyl, n-C18:1) [cytosol] => ADP [cytosol] + H+ [cytosol] + Phosphate [cytosol] + Phosphatidylglycerol (dioctadec-11-enoyl, n-C18:1) [periplasm]
   Genes: WP_009805415.1 or WP_009806098.1

65. Phosphatidylglycerophosphate transport via ABC system (n-C12:0, periplasm)
   ATP [cytosol] + H2O [cytosol] + Phosphatidylglycerophosphate (didodecanoyl, n-C12:0) [cytosol] => ADP [cytosol] + H+ [cytosol] + Phosphate [cytosol] + Phosphatidylglycerophosphate (didodecanoyl, n-C12:0) [periplasm]
   Genes: WP_009805415.1 or WP_009806098.1

66. Phosphatidylglycerophosphate transport via ABC system (n-C14:0, periplasm)
   ATP [cytosol] + H2O [cytosol] + Phosphatidylglycerophosphate (ditetradecanoyl, n-C14:0) [cytosol] => ADP [cytosol] + H+ [cytosol] + Phosphate [cytosol] + Phosphatidylglycerophosphate (ditetradecanoyl, n-C14:0) [periplasm]
   Genes: WP_009805415.1 or WP_009806098.1

67. Phosphatidylglycerophosphate transport via ABC system (n-C14:1, periplasm)
   ATP [cytosol] + H2O [cytosol] + Phosphatidylglycerophosphate (ditetradec-7-enoyl, n-C14:1) [cytosol] => ADP [cytosol] + H+ [cytosol] + Phosphate [cytosol] + Phosphatidylglycerophosphate (ditetradec-7-enoyl, n-C14:1) [periplasm]
   Genes: WP_009805415.1 or WP_009806098.1

68. Phosphatidylglycerophosphate transport via ABC system (n-C16:0, periplasm)
   ATP [cytosol] + H2O [cytosol] + Phosphatidylglycerophosphate (dihexadecanoyl, n-C16:0) [cytosol] => ADP [cytosol] + H+ [cytosol] + Phosphate [cytosol] + Phosphatidylglycerophosphate (dihexadecanoyl, n-C16:0) [periplasm]
   Genes: WP_009805415.1 or WP_009806098.1

69. Phosphatidylglycerophosphate transport via ABC system (n-C16:1, periplasm)
   ATP [cytosol] + H2O [cytosol] + Phosphatidylglycerophosphate (dihexadec-9-enoyl, n-C16:1) [cytosol] => ADP [cytosol] + H+ [cytosol] + Phosphate [cytosol] + Phosphatidylglycerophosphate (dihexadec-9-enoyl, n-C16:1) [periplasm]
   Genes: WP_009805415.1 or WP_009806098.1

70. Phosphatidylglycerophosphate transport via ABC system (n-C18:0, periplasm)
   ATP [cytosol] + H2O [cytosol] + Phosphatidylglycerophosphate (dioctadecanoyl, n-C18:0) [cytosol] => ADP [cytosol] + H+ [cytosol] + Phosphate [cytosol] + Phosphatidylglycerophosphate (dioctadecanoyl, n-C18:0) [periplasm]
   Genes: WP_009805415.1 or WP_009806098.1

71. Phosphatidylglycerophosphate transport via ABC system (n-C18:1, periplasm)
   ATP [cytosol] + H2O [cytosol] + Phosphatidylglycerophosphate (dioctadec-11-enoyl, n-C18:1) [cytosol] => ADP [cytosol] + H+ [cytosol] + Phosphate [cytosol] + Phosphatidylglycerophosphate (dioctadec-11-enoyl, n-C18:1) [periplasm]
   Genes: WP_009805415.1 or WP_009806098.1

72. H+/Propionate symporter (periplasm)
   H+ [periplasm] + Propionate (n-C3:0) [periplasm] => H+ [cytosol] + Propionate (n-C3:0) [cytosol]

73. L-proline transport via ABC system (periplasm)
   ATP [cytosol] + H2O [cytosol] + L-Proline [periplasm] => ADP [cytosol] + H+ [cytosol] + Phosphate [cytosol] + L-Proline [cytosol]
   Genes: (WP_009805777.1 and WP_009805779.1 and WP_040609290.1 and WP_040609725.1) or (WP_009804755.1 and WP_009804756.1 and WP_040609176.1 and WP_040609555.1 and WP_040609556.1)

74. L-Prolinylglycine (Pro-Gly) transport via ABC system (periplasm)
   ATP [cytosol] + H2O [cytosol] + L-Prolinylglycine [periplasm] => ADP [cytosol] + H+ [cytosol] + Phosphate [cytosol] + L-Prolinylglycine [cytosol]
   Genes: (WP_009804599.1 and WP_009804602.1 and WP_009806037.1 and WP_009806417.1 and WP_040609664.1) or (WP_009804599.1 and WP_009806037.1 and WP_009806038.1 and WP_040609664.1 and WP_040609826.1) or (WP_009804599.1 and WP_009806037.1 and WP_009806417.1 and WP_040609664.1 and WP_040609826.1)

75. Putrescine transport via ABC system (periplasm), EC 3.6.3.31
   ATP [cytosol] + H2O [cytosol] + Putrescine [periplasm] => ADP [cytosol] + H+ [cytosol] + Phosphate [cytosol] + Putrescine [cytosol]
   Genes: WP_040609395.1 or (WP_009806552.1 and WP_009806553.1 and WP_009806555.1 and WP_040609395.1) or (WP_009806566.1 and WP_009806567.1 and WP_009806568.1 and WP_050759243.1) or (WP_009806567.1 and WP_009806568.1 and WP_009806570.1 and WP_009807423.1) or (WP_009806567.1 and WP_009806568.1 and WP_009807423.1 and WP_050759243.1) or (WP_009807421.1 and WP_009807422.1 and WP_009807424.1 and WP_084658565.1)

76. D-ribose transport via ABC system (periplasm), EC 3.6.3.17
   ATP [cytosol] + H2O [cytosol] + D-Ribose [periplasm] => ADP [cytosol] + H+ [cytosol] + Phosphate [cytosol] + D-Ribose [cytosol]
   Genes: WP_009805996.1

77. Salmochelin S4 transport via ABC system periplasm
   ATP [cytosol] + H2O [cytosol] + Salmochelin-S4 [cytosol] => ADP [cytosol] + H+ [cytosol] + Phosphate [cytosol] + Salmochelin-S4 [periplasm]
   Genes: WP_009806363.1

78. L-serine reversible transport via proton symport (periplasm)
   H+ [periplasm] + L-Serine [periplasm] <=> H+ [cytosol] + L-Serine [cytosol]

79. Spermidine transport via ABC system (periplasm), EC 3.6.3.31
   ATP [cytosol] + H2O [cytosol] + Spermidine [periplasm] => ADP [cytosol] + H+ [cytosol] + Phosphate [cytosol] + Spermidine [cytosol]
   Genes: (WP_009806552.1 and WP_009806553.1 and WP_009806555.1 and WP_040609395.1) or (WP_009807421.1 and WP_009807422.1 and WP_009807424.1 and WP_084658565.1)

80. T4HCINNM transport via diffusion  periplasm
   Trans 4 Hydroxycinnamate [periplasm] <=> Trans 4 Hydroxycinnamate [cytosol]

81. Taurine transport via ABC system (periplasm), EC 3.6.3.36
   ATP [cytosol] + H2O [cytosol] + Taurine [periplasm] => ADP [cytosol] + H+ [cytosol] + Phosphate [cytosol] + Taurine [cytosol]
   Genes: WP_009803574.1 and WP_009805598.1 and WP_009805760.1

82. L-threonine transport via ABC system (periplasm)
   ATP [cytosol] + H2O [cytosol] + L-Threonine [periplasm] => ADP [cytosol] + H+ [cytosol] + Phosphate [cytosol] + L-Threonine [cytosol]
   Genes: (WP_009803759.1 and WP_009804021.1 and WP_009804102.1 and WP_009804106.1 and WP_009806966.1) or (WP_009803759.1 and WP_009804021.1 and WP_009804102.1 and WP_009804106.1 and WP_040608744.1) or (WP_009803759.1 and WP_009804021.1 and WP_009804106.1 and WP_009806441.1 and WP_009806966.1) or (WP_009803759.1 and WP_009804021.1 and WP_009804106.1 and WP_009806441.1 and WP_040608744.1) or (WP_009803762.1 and WP_009804102.1 and WP_009806966.1 and WP_009807408.1 and WP_084658447.1)

83. Urea transport via facilitate diffusion (periplasm)
   Urea [periplasm] <=> Urea [cytosol]

84. Uridine transport in via proton symport (periplasm)
   H+ [periplasm] + Uridine [periplasm] <=> H+ [cytosol] + Uridine [cytosol]

85. L-valine transport via ABC system (periplasm)
   ATP [cytosol] + H2O [cytosol] + L-Valine [periplasm] => ADP [cytosol] + H+ [cytosol] + Phosphate [cytosol] + L-Valine [cytosol]
   Genes: (WP_009805777.1 and WP_009805779.1 and WP_040609290.1 and WP_040609725.1) or (WP_009803605.1 and WP_009803758.1 and WP_009804021.1 and WP_009804024.1 and WP_009807408.1) or (WP_009803759.1 and WP_009804021.1 and WP_009804102.1 and WP_009804106.1 and WP_009806966.1) or (WP_009803759.1 and WP_009804021.1 and WP_009804102.1 and WP_009804106.1 and WP_040608744.1) or (WP_009803759.1 and WP_009804021.1 and WP_009804106.1 and WP_009806441.1 and WP_009806966.1) or (WP_009803759.1 and WP_009804021.1 and WP_009804106.1 and WP_009806441.1 and WP_040608744.1) or (WP_009803762.1 and WP_009804102.1 and WP_009806966.1 and WP_009807408.1 and WP_084658447.1)

86. L-arabinose transport via proton symport (periplasm)
   L-Arabinose [periplasm] + H+ [periplasm] <=> L-Arabinose [cytosol] + H+ [cytosol]
   Genes: WP_009804931.1 or WP_009805197.1

87. L-arabinose transport via proton antiport (periplasm)
   L-Arabinose [cytosol] + H+ [periplasm] => H+ [cytosol] + L-Arabinose [periplasm]
   Genes: WP_009806435.1

88. L-arginine transport via ABC system (periplasm), EC 3.6.3.21
   ATP [cytosol] + H2O [cytosol] + L-Arginine [periplasm] => ADP [cytosol] + L-Arginine [cytosol] + H+ [cytosol] + Phosphate [cytosol]
   Genes: WP_009805777.1 and WP_009805779.1 and WP_040609290.1 and WP_040609725.1

89. L-arginine transport out via proton antiport (cytoplasm to periplasm)
   L-Arginine [cytosol] + H+ [periplasm] => H+ [cytosol] + L-Arginine [periplasm]
   Genes: WP_009807248.1

90. Arsenate reversible transport via symport (periplasm)
   H+ [periplasm] + Arsenate [periplasm] <=> Arsenate [cytosol] + H+ [cytosol]

91. Arsenate transporter via sodium antiport (periplasm)
   Arsenate [cytosol] + Sodium [periplasm] => Sodium [cytosol] + Arsenate [periplasm]
   Genes: WP_040609304.1

92. L-cysteine uptake via ABC system (periplasm), EC 3.6.3.21
   ATP [cytosol] + H2O [cytosol] + L-Cysteine [periplasm] => ADP [cytosol] + L-Cysteine [cytosol] + H+ [cytosol] + Phosphate [cytosol]

93. L-cysteine export via facilitated transport
   L-Cysteine [cytosol] => L-Cysteine [periplasm]
   Genes: WP_009805093.1 or WP_009806812.1

94. D-arabinose transport via proton symport (periplasm)
   H+ [periplasm] + D Arabinose [periplasm] => H+ [cytosol] + D Arabinose [cytosol]
   Genes: WP_009804931.1

95. D-arabinose transport via proton antiport (periplasm)
   H+ [periplasm] + D Arabinose [cytosol] => H+ [cytosol] + D Arabinose [periplasm]
   Genes: WP_084658662.1

96. Lactose transport via proton aniport (periplasm)
   Lactose [cytosol] + H+ [periplasm] => H+ [cytosol] + Lactose [periplasm]
   Genes: WP_009806435.1

97. Lactose transport via proton symport (periplasm)
   H+ [periplasm] + Lactose [periplasm] <=> H+ [cytosol] + Lactose [cytosol]

98. Melibiose transport in via symport (periplasm)
   H+ [periplasm] + Melibiose [periplasm] => H+ [cytosol] + Melibiose [cytosol]

99. Melibiose transport in via antiport (periplasm)
   Melibiose [cytosol] + H+ [periplasm] => H+ [cytosol] + Melibiose [periplasm]
   Genes: WP_009806435.1

Subsystem: Transport, Inner Membrane